phytochromobilin biosynthesis

Organism: Capsella grandiflora
Source: CgrandifloraCyc enzyme list, placed on PMN pathways by enzyme name (computationally predicted pathway/genome database)

Identifier: PWY-7170
Pathway class: Cofactor, Carrier, and Vitamin Biosynthesis
Linked pathways: protoheme -> heme b biosynthesis I (aerobic)
Evidence in the reference record: experimental
References: PMID 16428602

Summary (from the reference record of this pathway):
Phytochromes are photoreceptors that respond to red and far-red light in photosynthetic organisms. Phytochromes are dimeric proteins with each monomer covalently attached with a bilin chromophore [PMID 16387836, 20534495]. The plant bilin chromophore (3E)-phytochromobilin is synthesized from heme in the chloroplast. The assembly of phytochrome occurs in the cytoplasm. The committed step in phytochromobilin biosynthesis is catalyzed by heme oxygenase (HO). Although HOs with other regiospecificities were known from bacteria and insects, the Arabidopsis HOs were shown to only produce biliverdin (BV) IXalpha isomer from heme [PMID 19860740]. BV is subsequently reduced in plants to (3Z)- and (3E)-phytochromobilin [PMID 7744741]. It's not clear whether the isomerization of (3Z) to (3E)-phytochromobilin is enzyme catalyzed or spontaneous. Different BV reductases with unique double bond specificities found in different organisms divert BV to distinct end products, such as bilirubin in mammals, phycocyanobilin and phycoerythrobilin in cyanobacteria and red algae, and phytochromobilin in plants and green algae [PMID 11283349].

Reactions in order:
1. protoheme + 3 dioxygen + 6 reduced ferredoxin [iron-sulfur] cluster + 8 H+ => biliverdin-IX-α + Fe2+ + carbon monoxide + 6 oxidized ferredoxin [iron-sulfur] cluster + 3 H2O (EC 1.14.15.20; RXN-17523)
   enzyme: heme oxygenase, encoded by Cagra.7848s0001, Cagra.4247s0024, Cagra.2063s0001, Cagra.13056s0007
2. biliverdin-IX-α + 2 reduced ferredoxin [iron-sulfur] cluster + 2 H+ => (3Z)-phytochromobilin + 2 oxidized ferredoxin [iron-sulfur] cluster (EC 1.3.7.4; 1.3.7.4-RXN)
   enzyme: phytochromobilin:ferredoxin oxidoreductase, encoded by Cagra.2515s0009
3. (3Z)-phytochromobilin => (3E)-phytochromobilin (EC 5.2.1; RXN-13968)
   no enzyme is linked to this step in the database

Genes (5): Cagra.7848s0001, Cagra.4247s0024, Cagra.2063s0001, Cagra.13056s0007, Cagra.2515s0009
